Pathway: Polyketide sugar unit biosynthesis - Rhizobium tumorigenes
KEGG pathway rtu00523
Organism: Rhizobium tumorigenes (Prokaryotes > Bacteria > Alphaproteobacteria > Rhizobium)
Derived from the reference map by orthology, which does not show that the pathway is active here.
Class: Metabolism > Metabolism of terpenoids and polyketides

## dTDP-L-Rha biosynthesis, Glc-1P => dTDP-L-Rha (module M00793, complete in this genome)
1) D-Glucose 1-phosphate => dTDP-glucose. dTTP + D-Glucose 1-phosphate <=> Diphosphate + dTDP-glucose (R02328, EC 2.7.7.24). Catalysed by glucose-1-phosphate thymidylyltransferase: rfbA (PR017_21045).
2) dTDP-glucose => dTDP-4-oxo-6-deoxy-D-glucose. dTDP-glucose <=> dTDP-4-oxo-6-deoxy-D-glucose + H2O (R06513, EC 4.2.1.46). Catalysed by dTDP-glucose 4,6-dehydratase: rfbB (PR017_21035).
3) dTDP-4-oxo-6-deoxy-D-glucose <=> dTDP-4-dehydro-beta-L-rhamnose (R06514, EC 5.1.3.13). Catalysed by dTDP-4-dehydrorhamnose 3,5-epimerase: rfbC (PR017_21030).
4) dTDP-4-dehydro-beta-L-rhamnose => dTDP-L-rhamnose. dTDP-L-rhamnose + NADP+ <=> dTDP-4-dehydro-beta-L-rhamnose + NADPH + H+ (R02777, EC 1.1.1.133). Catalysed by dTDP-4-dehydrorhamnose reductase: rfbD (PR017_21040).

## Compounds on the reference map, across all species
D-Glucose 1-phosphate; dTDP-4-dehydro-beta-L-rhamnose; dTDP-glucose; dTDP-6-deoxy-beta-L-talose; dTDP-L-rhamnose; dTDP-4-amino-4,6-dideoxy-D-glucose; dTDP-D-glucuronate; dTDP-3,4-dioxo-2,6-dideoxy-D-glucose; dTDP-D-fucose; dTDP-4-dimethylamino-4,6-dideoxy-5-C-methyl-D-allose; dTDP-4-oxo-5-C-methyl-L-rhamnose; dTDP-4-amino-4,6-dideoxy-5-C-methyl-D-allose; dTDP-4-oxo-6-deoxy-D-glucose; dTDP-3-oxo-6-deoxy-D-glucose; dTDP-3-oxo-4,6-dideoxy-D-glucose; dTDP-3-amino-3,4,6-trideoxy-D-glucose; dTDP-D-desosamine; dTDP-6-deoxy-D-allose; dTDP-3-methyl-4-oxo-2,6-dideoxy-L-allose; dTDP-L-mycarose; Maltol; dTDP-L-megosamine; dTDP-L-olivose; dTDP-L-oleandrose; dTDP-4-oxo-2,6-dideoxy-D-glucose; dTDP-3-amino-3,6-dideoxy-D-glucose; dTDP-4-oxo-6-deoxy-D-allose; dTDP-4-oxo-2,6-dideoxy-L-mannose; dTDP-4-oxo-2,6-dideoxy-D-allose; dTDP-D-mycaminose; dTDP-3-amino-2,3,6-trideoxy-4-keto-D-glucose; dTDP-5-dimethyl-L-lyxose; dTDP-3-oxo-2,6-dideoxy-D-glucose; dTDP-2,6-dideoxy-D-kanosamine; dTDP-D-angolosamine; dTDP-4-oxo-2,3,6-trideoxy-D-glucose; dTDP-4-amino-2,3,4,6-tetradeoxy-D-glucose; dTDP-D-forosamine; dTDP-3-methyl-4-oxo-2,6-dideoxy-D-glucose; dTDP-3-amino-3,6-dideoxy-alpha-D-galactopyranose; dTDP-3-dimethylamino-3,6-dideoxy-alpha-D-galactopyranose; dTDP-3-dehydro-6-deoxy-alpha-D-galactopyranose; dTDP-3-acetamido-3,6-dideoxy-alpha-D-galactopyranose; dTDP-alpha-D-fucofuranose; dTDP-3-O-methyl-4-oxo-2,6-dideoxy-L-mannose; dTDP-3-N,N-dimethylamino-2,3,6-trideoxy-4-keto-D-glucose; dTDP-3-N,N-dimethylamino-4-oxo-2,3,6-trideoxy-L-allose; dTDP-4-hydroxyamino-4,6-dideoxy-alpha-D-glucose; dTDP-4-deoxy-4-thio-alpha-D-digitoxose; dTDP-3-O-methyl-beta-L-rhamnose; dTDP-4-oxo-alpha-D-xylose; dTDP-4-oxo-2-deoxy-alpha-D-pentos-2-ene; dTDP-4-oxo-2-deoxy-beta-L-xylose; dTDP-4-amino-2,4-dideoxy-beta-L-xylose; dTDP-4-methylamino-2,4-dideoxy-beta-L-xylose; dTDP-4-ethylamino-3-O-methyl-2,4-dideoxy-L-threo-pentopyranose; dTDP-3-methyl-4-oxo-alpha-D-ribopyranose; dTDP-madurosamine

## Modules complete in this genome
* dTDP-L-Rha biosynthesis, Glc-1P => dTDP-L-Rha (M00793)

## Related pathways
* Novobiocin biosynthesis; Amino sugar and nucleotide sugar metabolism; Streptomycin biosynthesis
